MapMan bin: Protein biosynthesis > translation elongation > eEF1 aminoacyl-tRNA binding factor activity > eEF1B eEF1A-GDP-recycling complex > component eEF1B-gamma
Species: Marchantia polymorpha
Database: MapMan bin assignment (MapMan store resource 538)
Identifier: 17.4.1.2.2
Parent bin: Protein biosynthesis > translation elongation > eEF1 aminoacyl-tRNA binding factor activity > eEF1B eEF1A-GDP-recycling complex

Genes assigned to this bin (1):
- mapoly0062s0115
